Glycine, serine, alanine, and threonine metabolism in Albimonas donghaensis DSM 17890
Subsystem of EMBL GEMs Albimonas donghaensis DSM 17890, a genome-scale metabolic model of Albimonas donghaensis DSM 17890. It holds 3 reactions and 3 genes.
The model file names no subsystems; reactions are grouped by the subsystem or pathway that their identifiers have in BiGG, VMH, KEGG or MetaCyc, so a group may be only a fragment of its pathway.

reaction | equation | compartment | EC | gene rule | PMID
HSDx | L-Homoserine + NAD+ ⇌ L-Aspartate 4-semialdehyde + H+ + NADH | cytosol | 1.1.1.3 | BLV24_RS18260 [WP_092684492_1] | -
THRA2i: L-allo-Threonine Aldolase | L-Allo-threonine → Acetaldehyde + Glycine | cytosol | 4.1.2.5 | glyA [WP_092679738_1] | -
THRAi: Threonine aldolase | L-Threonine → Acetaldehyde + Glycine | cytosol | 4.1.2.5 | glyA [WP_092679738_1] or BLV24_RS21140 [WP_092685635_1] | -